Organism: Gossypium hirsutum
Source: MapMan bin assignment (PLAZA 5.0)

Subunit alpha (2):
Gohir.A04G130900, Gohir.D04G167200

Subunit beta (2):
Gohir.D12G270700, Gohir.A12G270300

MapMan bin: Protein biosynthesis > aminoacyl-tRNA synthetase activities > phenylalanine-tRNA ligase heterodimer
Identifier: 17.2.16
Parent bin: Protein biosynthesis > aminoacyl-tRNA synthetase activities
Child terms with annotated genes: Protein biosynthesis > aminoacyl-tRNA synthetase activities > phenylalanine-tRNA ligase heterodimer > subunit alpha (2); Protein biosynthesis > aminoacyl-tRNA synthetase activities > phenylalanine-tRNA ligase heterodimer > subunit beta (2)
